Vesicle trafficking > post-Golgi trafficking > clathrin coated vesicle (CCV) machinery > TPLATE cargo co-adaptor complex > component TML
Citrus clementina, MapMan bin assignment (PLAZA 5.0)

Identifier: 22.3.1.7.2
Parent bin: Vesicle trafficking > post-Golgi trafficking > clathrin coated vesicle (CCV) machinery > TPLATE cargo co-adaptor complex

Genes assigned to this bin (1):
- LOC18055644 (uncharacterized LOC18055644)
